Solute transport > carrier-mediated transport > APC superfamily > NCS-2 family > purine transporter (AZG)
Physcomitrium patens, MapMan bin assignment (MapMan store resource 542)

Identifier: 24.2.3.3.1
Parent bin: Solute transport > carrier-mediated transport > APC superfamily > NCS-2 family

Genes assigned to this bin (1):
- pp3c19_3540v3.1
